A KEGG organism pathway
Organism: Halorussus salilacus (Prokaryotes > Archaea > Methanobacteriota > Halorussus)
Derived from the reference map by orthology, which does not show that the pathway is active here.

## Interactions and regulation (reference wiring, genes placed by orthology)
* The complex of NGM10_15550 [cheA] + NGM10_01310 [mcp] group (NGM10_01310 [mcp], NGM10_07635 [mcp], NGM10_10570 [mcp], NGM10_12145 [mcp], NGM10_15445 [mcp]) + NGM10_15465 [cheW]/NGM10_15565 [cheW] activates cheY/NGM10_05850 [cheY] and cheB by phosphorylation.
* cheB inhibits NGM10_01310 [mcp] group by demethylation.
* NGM10_15530 [cheR] activates NGM10_01310 [mcp] group by methylation.

## Genes
* NGM10_16630: alkaline phosphatase
* family: protein [K01113; EC 3.1.3.1]
* [EC:3.1.3.1]
* NGM10_05955: substrate-binding domain-containing protein [K02040]
* NGM10_13125: PstS family phosphate ABC transporter substrate-binding protein [K02040]
* NGM10_13265: COX15/CtaA family protein [K02259; EC 1.17.99.9]
* NGM10_11670: hypothetical protein [K07325]
* NGM10_15510: AAA family ATPase [K07331]
* NGM10_03365: type II/IV secretion system ATPase subunit [K07332]
* tadA (NGM10_04030): Flp pilus assembly complex ATPase component TadA [K07332]
* NGM10_15505: type II/IV secretion system ATPase subunit [K07332]
* NGM10_15440: CheF family chemotaxis protein [K09156]
* NGM10_15495: hypothetical protein [K09156]
* NGM10_18045: hypothetical protein K29140
* NGM10_18040: AAA family ATPase K29141
* NGM10_00535: CoA ester lyase [K01644; EC 4.1.3.34]
* NGM10_07700: CoA ester lyase [K01644; EC 4.1.3.34]
* NGM10_13795: triphosphoribosyl-dephospho-CoA synthase [K05966; EC 2.4.2.52]
* glnA (NGM10_10195): type I glutamate--ammonia ligase [K01915; EC 6.3.1.2]
* NGM10_00265: 3-ketoacyl-CoA thiolase [K00626; EC 2.3.1.9]
* NGM10_01410: thiolase family protein [K00626; EC 2.3.1.9]
* NGM10_14950: thiolase domain-containing protein [K00626; EC 2.3.1.9]
* NGM10_15530: protein-glutamate O-methyltransferase CheR [K00575; EC 2.1.1.80]
* NGM10_01310: methyl-accepting chemotaxis protein [K03406]
* NGM10_07635: methyl-accepting chemotaxis protein [K03406]
* NGM10_10570: methyl-accepting chemotaxis protein [K03406]
* NGM10_12145: methyl-accepting chemotaxis protein [K03406]
* NGM10_15445: methyl-accepting chemotaxis protein [K03406]
* NGM10_15465: chemotaxis protein CheW [K03408]
* NGM10_15565: chemotaxis protein CheW [K03408]
* NGM10_15550: chemotaxis protein CheA [K03407; EC 2.7.13.3]
* NGM10_05850: response regulator [K03413]
* cheY (NGM10_15560): chemotaxis protein CheY [K03413]
* cheB (NGM10_15555): chemotaxis-specific protein-glutamate methyltransferase CheB [K03412; EC 3.1.1.61, 3.5.1.44]
* NGM10_09560: cytochrome ubiquinol oxidase subunit I [K00425; EC 7.1.1.7]
* NGM10_09555: cytochrome d ubiquinol oxidase subunit II [K00426; EC 7.1.1.7]
* wecB (NGM10_11725): UDP-N-acetylglucosamine 2-epimerase (non-hydrolyzing) [K01791; EC 5.1.3.14]
* wecB (NGM10_15380): UDP-N-acetylglucosamine 2-epimerase (non-hydrolyzing) [K01791; EC 5.1.3.14]
* NGM10_11730: nucleotide sugar dehydrogenase [K02472; EC 1.1.1.336]

This pathway is Two-component system - Halorussus salilacus.
KEGG pathway hayc02020
Class: Environmental Information Processing > Signal transduction
